Organism: Elaeis guineensis
Source: MapMan bin assignment (PLAZA 5.0)

Ribosomal arginine N-methyltransferase (1):
p5.00_sc02687_p0001

MapMan bin: Protein biosynthesis > ribosome biogenesis > ribosome assembly
Identifier: 17.1.4
Parent bin: Protein biosynthesis > ribosome biogenesis
Child terms with annotated genes: Protein biosynthesis > ribosome biogenesis > ribosome assembly > ribosomal protein arginine N-methyltransferase (PRMT3) (1)
